Tetrahydrofolate interconversion in Sphingorhabdus lacus

Class: One-carbon metabolism. Proteins placed by automatic annotation (unreviewed entries).

Member: glycine hydroxymethyltransferase (EC 2.1.2.1); D-alanine 2-hydroxymethyltransferase (EC 2.1.2.7). Genes: glyA (EUU25_05905, A0A6I6LCJ9)
  (6R)-5,10-methylene-5,6,7,8-tetrahydrofolate + glycine + H2O = (6S)-5,6,7,8-tetrahydrofolate + L-serine [RHEA:15481]
  (6R)-5,10-methylene-5,6,7,8-tetrahydrofolate + D-alanine + H2O = 2-methylserine + (6S)-5,6,7,8-tetrahydrofolate [RHEA:10064]
Member: methylenetetrahydrofolate reductase (NADH) (EC 1.5.1.54); methylenetetrahydrofolate reductase [NAD(P)H] (EC 1.5.1.20). Genes: EUU25_11900 (A0A6I6LDX3)
  (6S)-5-methyl-5,6,7,8-tetrahydrofolate + NAD(+) = (6R)-5,10-methylene-5,6,7,8-tetrahydrofolate + NADH + H(+) [RHEA:19821]
Member: methylenetetrahydrofolate dehydrogenase (NADP(+)) (EC 1.5.1.5); methenyltetrahydrofolate cyclohydrolase (EC 3.5.4.9). Genes: folD (EUU25_12820, A0A6I6LBK3)
  (6R)-5,10-methylene-5,6,7,8-tetrahydrofolate + NADP(+) = (6R)-5,10-methenyltetrahydrofolate + NADPH [RHEA:22812]
  (6R)-5,10-methenyltetrahydrofolate + H2O = (6R)-10-formyltetrahydrofolate + H(+) [RHEA:23700]
